Clusters of the STRING functional association network
Organism: Rosa chinensis
Each line gives the genes, then the name.

A0A2P6P890, A0A2P6PRM5, A0A2P6PXR8, A0A2P6Q0W1, A0A2P6QXQ0, A0A2P6RDY2 -> Purine nucleobase salvage, and Guanylate kinase
PURA, PURA-2, A0A2P6P3Y8, A0A2P6P616, A0A2P6R910 -> Adenylosuccinate lyase C-terminal, and Adenylosuccinate synthetase, domain 2
A0A2P6PDH6, A0A2P6R4F2, A0A2P6RAG1, A0A2P6RAY5, A0A2P6RK74 -> Mixed, incl. Adenosine kinase, and dTTP diphosphatase activity
A0A2P6Q7T9, A0A2P6Q7U0, A0A2P6QEY7, A0A2P6R2X9, A0A2P6R553 -> GTP phosphohydrolase activity, and CTP synthase
A0A2P6PEF1, A0A2P6PWU8, A0A2P6Q8C4, A0A2P6QNT2, A0A2P6QPV3, A0A2P6QRZ6, A0A2P6QZR8, A0A2P6RYP3, A0A2P6SFI0, A0A2P6SJQ6 -> RelA/SpoT, and Pyruvate kinase, active site
A0A2P6PWU8, A0A2P6QRZ6, A0A2P6QZR8, A0A2P6RYP3, A0A2P6SFI0 -> RelA/SpoT, and dTTP diphosphatase activity
A0A2P6P2W0, A0A2P6P3E0, A0A2P6P561, A0A2P6P682, A0A2P6PTX4, A0A2P6QLG4, A0A2P6QR61, A0A2P6QVN1, A0A2P6QXD4, A0A2P6R245, A0A2P6R7N8, A0A2P6R9N0, A0A2P6RBQ2, A0A2P6RK60, A0A2P6RS61, A0A2P6RS74, A0A2P6RY13, A0A2P6S5W4, A0A2P6S6C6, A0A2P6S6G3, A0A2P6S9I9, A0A2P6SEA0, A0A2P6SMH8 -> Pyrimidine metabolism
A0A2P6P3E0, A0A2P6QLG4, A0A2P6R245, A0A2P6R7N8, A0A2P6R9N0, A0A2P6RBQ2, A0A2P6RK60, A0A2P6RS74, A0A2P6RY13, A0A2P6S5W4, A0A2P6S6C6, A0A2P6S9I9 -> Mixed, incl. UMP salvage, and CYTH domain
A0A2P6QLG4, A0A2P6R245, A0A2P6R9N0, A0A2P6RBQ2, A0A2P6RK60, A0A2P6RY13, A0A2P6S5W4 -> UMP salvage, and CYTH domain
A0A2P6P108, A0A2P6PGM0, A0A2P6PSX2, A0A2P6QNK6, A0A2P6RIG6, A0A2P6RIW9, A0A2P6SC61, A0A2P6SQ62 -> Mixed, incl. 30S ribosomal protein S17, and Translation initiation factor 3
A0A2P6P3E0, A0A2P6R7N8, A0A2P6RS74, A0A2P6S6C6, A0A2P6S9I9 -> UDP metabolic process, and CYTH domain
A0A2P6P561, A0A2P6P682, A0A2P6PTX4, A0A2P6QR61, A0A2P6QVN1, A0A2P6QXD4, A0A2P6RS61, A0A2P6S6G3, A0A2P6SEA0, A0A2P6SMH8 -> Mixed, incl. MazG-like family, and Ribonucleotide reductase small subunit
A0A2P6P561, A0A2P6QXD4, A0A2P6RS61, A0A2P6S6G3, A0A2P6SMH8 -> Ribonucleotide reductase small subunit, and ATP-cone domain
A0A2P6P460, A0A2P6Q6I7, A0A2P6QZY2, A0A2P6R8F7, A0A2P6RBE6, A0A2P6S5V6 -> De novo CTP biosynthetic process, and Adenylate kinase activity
A0A2P6P4X2, A0A2P6P6W2, A0A2P6P6Y2, A0A2P6PYL6, A0A2P6Q264, A0A2P6Q3U0, A0A2P6Q4D3, A0A2P6QP45, A0A2P6RMV2, A0A2P6RPL7, A0A2P6RPY3, A0A2P6RQ12, A0A2P6S1K0, A0A2P6S678, A0A2P6S749, A0A2P6SHF8, A0A2P6SP13 -> Deoxyribonucleotide biosynthetic process, and Impact family
A0A2P6P6W2, A0A2P6Q3U0, A0A2P6Q4D3, A0A2P6QP45, A0A2P6RMV2, A0A2P6S749, A0A2P6SHF8, A0A2P6SP13 -> Ribonucleoside-diphosphate reductase activity
A0A2P6P4X2, A0A2P6PYL6, A0A2P6Q264, A0A2P6S1K0, A0A2P6S678 -> Thymidine kinase, and 2-deoxyribonucleotide biosynthetic process
A0A2P6P7W0, A0A2P6PCT4, A0A2P6PYS0, A0A2P6QE28, A0A2P6QLM9, A0A2P6QWJ9, A0A2P6QYZ8, A0A2P6R3H8, A0A2P6R6S1, A0A2P6R7Q6, A0A2P6RFE1, A0A2P6RK29, A0A2P6RXZ9, A0A2P6S189, A0A2P6S1B1, A0A2P6S5L3 -> Mixed, incl. Glycogen synthase kinase 3, catalytic domain, and Beta-catenin binding
A0A2P6P7W0, A0A2P6PCT4, A0A2P6PYS0, A0A2P6QE28, A0A2P6QLM9, A0A2P6QYZ8, A0A2P6R3H8, A0A2P6R6S1, A0A2P6R7Q6, A0A2P6RXZ9, A0A2P6S1B1 -> Mixed, incl. Beta-catenin binding, and GBF-interacting protein 1
A0A2P6P7W0, A0A2P6QE28, A0A2P6QLM9, A0A2P6R6S1, A0A2P6R7Q6, A0A2P6S1B1 -> Beta-catenin binding, and GBF-interacting protein 1
A0A2P6P1R2, A0A2P6P279, A0A2P6P589, A0A2P6P904, A0A2P6PL70, A0A2P6PLG0, A0A2P6PQV7, A0A2P6PR73, A0A2P6PW73, A0A2P6PYB7, A0A2P6Q148, A0A2P6Q413, A0A2P6Q4P2, A0A2P6Q4T1, A0A2P6Q7D8, A0A2P6Q7E9, A0A2P6Q846, A0A2P6QDB2, A0A2P6QF17, A0A2P6QF23, A0A2P6QF41, A0A2P6QFH4, A0A2P6QIP1, A0A2P6QLP4, A0A2P6QQ97, A0A2P6QRS1, A0A2P6QUL7, A0A2P6QV03, A0A2P6R1C1, A0A2P6R1Q8, A0A2P6R474, A0A2P6R863, A0A2P6RBB5, A0A2P6REV9, A0A2P6REX9, A0A2P6RRW9, A0A2P6RU69, A0A2P6RWD2, A0A2P6S044, A0A2P6S1Z4, A0A2P6S5T9, A0A2P6S7E9, A0A2P6SA01, A0A2P6SA10, A0A2P6SDP3, A0A2P6SHH7, A0A2P6SLP8 -> Mixed, incl. Nucleobase cation symporter 2 family, and Nucleobase catabolic process
A0A2P6P1R2, A0A2P6P279, A0A2P6P589, A0A2P6PL70, A0A2P6PLG0, A0A2P6PQV7, A0A2P6PR73, A0A2P6PW73, A0A2P6PYB7, A0A2P6Q148, A0A2P6Q4P2, A0A2P6Q846, A0A2P6QDB2, A0A2P6QF17, A0A2P6QF23, A0A2P6QF41, A0A2P6QIP1, A0A2P6QLP4, A0A2P6QRS1, A0A2P6QUL7, A0A2P6QV03, A0A2P6R1C1, A0A2P6R1Q8, A0A2P6R474, A0A2P6RBB5, A0A2P6REV9, A0A2P6REX9, A0A2P6RRW9, A0A2P6RU69, A0A2P6S044, A0A2P6S1Z4, A0A2P6S5T9, A0A2P6SLP8 -> Mixed, incl. Nucleobase cation symporter 2 family, and Pyrimidine biosynthesis
A0A2P6P1R2, A0A2P6P279, A0A2P6PL70, A0A2P6PLG0, A0A2P6PQV7, A0A2P6Q148, A0A2P6Q4P2, A0A2P6Q846, A0A2P6QF17, A0A2P6QF23, A0A2P6QF41, A0A2P6QIP1, A0A2P6QLP4, A0A2P6QRS1, A0A2P6QUL7, A0A2P6QV03, A0A2P6R1C1, A0A2P6R1Q8, A0A2P6R474, A0A2P6REX9, A0A2P6RRW9, A0A2P6RU69, A0A2P6S044, A0A2P6S1Z4, A0A2P6S5T9 -> Mixed, incl. Pyrimidine biosynthesis, and Protein transport protein Got1
A0A2P6P1R2, A0A2P6PLG0, A0A2P6PQV7, A0A2P6Q4P2, A0A2P6Q846, A0A2P6QF17, A0A2P6QF23, A0A2P6QF41, A0A2P6QIP1, A0A2P6QLP4, A0A2P6QRS1, A0A2P6QUL7, A0A2P6QV03, A0A2P6R1C1, A0A2P6R1Q8, A0A2P6REX9, A0A2P6RRW9, A0A2P6RU69, A0A2P6S044, A0A2P6S5T9 -> Mixed, incl. Pyrimidine biosynthesis, and Protein transport protein Got1
A0A2P6P1R2, A0A2P6PLG0, A0A2P6PQV7, A0A2P6Q4P2, A0A2P6Q846, A0A2P6QF17, A0A2P6QF23, A0A2P6QF41, A0A2P6QRS1, A0A2P6QV03, A0A2P6R1C1, A0A2P6R1Q8, A0A2P6REX9, A0A2P6RRW9, A0A2P6RU69 -> Mixed, incl. Pyrimidine biosynthesis, and Uracil catabolic process
A0A2P6P1R2, A0A2P6PQV7, A0A2P6Q846, A0A2P6QF17, A0A2P6QF41, A0A2P6R1C1, A0A2P6RRW9 -> Uracil catabolic process, and Pyrimidine biosynthesis
A0A2P6P5I7, A0A2P6PCB2, A0A2P6PD66, A0A2P6Q3F0, A0A2P6Q827, A0A2P6QCT8, A0A2P6QRA4, A0A2P6QRB2, A0A2P6SK28, A0A2P6SP83 -> Mixed, incl. Ribosomal L28 family, and Protein unfolding
A0A2P6PCB2, A0A2P6PD66, A0A2P6Q827, A0A2P6QRB2, A0A2P6SP83 -> Mixed, incl. Ribosomal protein L9, and Ribosomal protein L20
A0A2P6P589, A0A2P6PYB7, A0A2P6QDB2, A0A2P6RBB5, A0A2P6SLP8 -> Guanine transport
A0A2P6P904, A0A2P6Q413, A0A2P6Q7D8, A0A2P6Q7E9, A0A2P6QFH4, A0A2P6QQ97, A0A2P6R863, A0A2P6RWD2, A0A2P6S7E9, A0A2P6SA01, A0A2P6SA10, A0A2P6SDP3 -> Mixed, incl. Purine nucleobase catabolic process, and Sulfite oxidase activity
A0A2P6QFH4, A0A2P6R863, A0A2P6SA01, A0A2P6SA10, A0A2P6SDP3 -> Urate metabolic process, and [2Fe-2S]-binding
A0A2P6P904, A0A2P6Q413, A0A2P6Q7D8, A0A2P6Q7E9, A0A2P6QQ97, A0A2P6S7E9 -> Allantoin catabolic process, and Peptidase family M20/M25/M40
A0A2P6P1N9, A0A2P6P1Q2, A0A2P6P3W8, A0A2P6P6Z4, A0A2P6PB73, A0A2P6PEM6, A0A2P6PFU8, A0A2P6PGT7, A0A2P6PIB7, A0A2P6PIX7, A0A2P6PNT5, A0A2P6PQU2, A0A2P6PXH5, A0A2P6Q353, A0A2P6Q3J4, A0A2P6Q3J5, A0A2P6Q3J9, A0A2P6Q3K2, A0A2P6Q3K4, A0A2P6Q3N4, A0A2P6Q6S6, A0A2P6Q9M6, A0A2P6Q9M7, A0A2P6QBL6, A0A2P6QFW4, A0A2P6QI89, A0A2P6R1Y6, A0A2P6R1Z9, A0A2P6R392, A0A2P6R3G6, A0A2P6R3I2, A0A2P6R4R9, A0A2P6R4T6, A0A2P6R513, A0A2P6R552, A0A2P6RDG2, A0A2P6RF16, A0A2P6RHT9, A0A2P6RJ42, A0A2P6RNJ8, A0A2P6RPY9, A0A2P6RQ61, A0A2P6RST9, A0A2P6RSX6, A0A2P6RUK4, A0A2P6RX20, A0A2P6RX26, A0A2P6RXQ6, A0A2P6RXT4, A0A2P6S0T5, A0A2P6S1S4, A0A2P6S9X6, A0A2P6S9Z1, A0A2P6SA09, A0A2P6SE61, A0A2P6SE71, A0A2P6SFV9 -> Mixed, incl. Flavin-containing compound metabolic process, and Pyridine nucleotide biosynthetic process
A0A2P6P1N9, A0A2P6P1Q2, A0A2P6P6Z4, A0A2P6PB73, A0A2P6PEM6, A0A2P6PFU8, A0A2P6PNT5, A0A2P6Q353, A0A2P6Q3J4, A0A2P6Q3J5, A0A2P6Q3J9, A0A2P6Q3K2, A0A2P6Q3K4, A0A2P6Q3N4, A0A2P6QBL6, A0A2P6QI89, A0A2P6R3G6, A0A2P6R3I2, A0A2P6R4T6, A0A2P6R513, A0A2P6R552, A0A2P6RDG2, A0A2P6RHT9, A0A2P6RQ61, A0A2P6RSX6, A0A2P6RUK4, A0A2P6S0T5, A0A2P6S9X6, A0A2P6S9Z1, A0A2P6SA09, A0A2P6SE71, A0A2P6SFV9 -> Riboflavin metabolism, and NADPH dehydrogenase (quinone) activity
A0A2P6P1N9, A0A2P6P1Q2, A0A2P6P6Z4, A0A2P6PB73, A0A2P6PEM6, A0A2P6PFU8, A0A2P6Q3J4, A0A2P6Q3J9, A0A2P6Q3K2, A0A2P6Q3K4, A0A2P6Q3N4, A0A2P6QI89, A0A2P6R3G6, A0A2P6R3I2, A0A2P6R4T6, A0A2P6R513, A0A2P6R552, A0A2P6RDG2, A0A2P6RHT9, A0A2P6RQ61, A0A2P6RSX6, A0A2P6RUK4, A0A2P6S0T5, A0A2P6SE71 -> Riboflavin metabolism, and FMN metabolic process
A0A2P6P6Z4, A0A2P6PB73, A0A2P6PEM6, A0A2P6PFU8, A0A2P6Q3J4, A0A2P6Q3K2, A0A2P6Q3N4, A0A2P6QI89, A0A2P6R513, A0A2P6R552, A0A2P6RHT9, A0A2P6RQ61, A0A2P6RSX6, A0A2P6S0T5, A0A2P6SE71 -> Riboflavin metabolic process
A0A2P6PB73, A0A2P6PEM6, A0A2P6PFU8, A0A2P6Q3J4, A0A2P6Q3K2, A0A2P6Q3N4, A0A2P6QI89, A0A2P6RHT9, A0A2P6RQ61, A0A2P6S0T5 -> Riboflavin metabolic process
A0A2P6PEM6, A0A2P6PFU8, A0A2P6QI89, A0A2P6RHT9, A0A2P6RQ61 -> GTP cyclohydrolase II, and Riboflavin biosynthesis
A0A2P6P6Z4, A0A2P6R513, A0A2P6R552, A0A2P6RSX6, A0A2P6SE71 -> Riboflavin biosynthesis protein RibD, and 5-amino-6-(5-phosphoribitylamino)uracil phosphatase activity
A0A2P6Q3J9, A0A2P6Q3K4, A0A2P6R4T6, A0A2P6RDG2, A0A2P6RUK4 -> FMN adenylyltransferase activity, and Nudix hydrolase, N-terminal
